MapMan bin: Protein biosynthesis > ribosome biogenesis > rRNA biosynthesis > post-transcriptional rRNA modification > pseudouridylation > rRNA pseudouridine synthase (RsuA)
Species: Lonicera japonica
Database: MapMan bin assignment (PLAZA 5.0)
Identifier: 17.1.1.2.2.2
Parent bin: Protein biosynthesis > ribosome biogenesis > rRNA biosynthesis > post-transcriptional rRNA modification > pseudouridylation

Genes assigned to this bin (1):
- Lj3A938T44
